Cell cycle organisation > organelle division > plastid division > peptidoglycan system > UDP-N-acetylmuramic acid pentapeptide formation
Micromonas commoda, MapMan bin assignment (PLAZA 5.0)

Identifier: 13.6.1.8.2
Parent bin: Cell cycle organisation > organelle division > plastid division > peptidoglycan system
Child terms with annotated genes: Cell cycle organisation > organelle division > plastid division > peptidoglycan system > UDP-N-acetylmuramic acid pentapeptide formation > enzyme MurE (1)

Cell cycle organisation > organelle division > plastid division > peptidoglycan system > UDP-N-acetylmuramic acid pentapeptide formation > enzyme MurE (1):
- MCO12G378
